Organism: Pachyramphus minor. Proteins placed by automatic annotation (unreviewed entries).

Sub-pathway: betaine aldehyde from choline (cytochrome c reductase route)
Step 1 of 1: choline dehydrogenase (EC 1.1.99.1). Genes: Chdh (PACMIN_R02126, A0A7K5DA04)
  choline + A = betaine aldehyde + AH2 [RHEA:17433]

Pathway: betaine biosynthesis via choline pathway (amine and polyamine biosynthesis) in Pachyramphus minor.
